# Biotin metabolism - Nocardia wallacei
KEGG pathway nwl00780
Organism: Nocardia wallacei (Prokaryotes > Bacteria > Actinomycetota > Nocardia)
Derived from the reference map by orthology, which does not show that the pathway is active here.
Class: Metabolism > Metabolism of cofactors and vitamins

Biotin biosynthesis, pimeloyl-ACP/CoA => biotin (module M00123, complete in this genome):
1) Pimeloyl-[acyl-carrier protein] => 8-Amino-7-oxononanoate. Pimeloyl-[acyl-carrier protein] + L-Alanine <=> 8-Amino-7-oxononanoate + Acyl-carrier protein + CO2 (R10124, EC 2.3.1.47). Catalysed by 8-amino-7-oxononanoate synthase: wcbT (NWFMUON74_34960), bioF (NWFMUON74_47440).
2) New starting compound: Pimeloyl-CoA => 8-Amino-7-oxononanoate. Pimeloyl-CoA + L-Alanine <=> 8-Amino-7-oxononanoate + CoA + CO2 (R03210, EC 2.3.1.47). Catalysed by 8-amino-7-oxononanoate synthase: wcbT, bioF.
3) 8-Amino-7-oxononanoate => 7,8-Diaminononanoate. S-Adenosyl-L-methionine + 8-Amino-7-oxononanoate <=> S-Adenosyl-4-methylthio-2-oxobutanoate + 7,8-Diaminononanoate (R03231, EC 2.6.1.62). Catalysed by adenosylmethionine---8-amino-7-oxononanoate aminotransferase: bioA (NWFMUON74_47460).
4) 7,8-Diaminononanoate => Dethiobiotin. ATP + 7,8-Diaminononanoate + CO2 <=> ADP + Orthophosphate + Dethiobiotin (R03182, EC 6.3.3.3). Catalysed by dethiobiotin synthetase: bioD (NWFMUON74_47430).
5) Dethiobiotin => Biotin. Dethiobiotin + Sulfur donor + 2 S-Adenosyl-L-methionine + 2 e- + 2 H+ <=> Biotin + 2 L-Methionine + 2 5'-Deoxyadenosine (R01078, EC 2.8.1.6). Catalysed by biotin synthase: bioB (NWFMUON74_47370).

Pimeloyl-ACP biosynthesis, BioC-BioH pathway, malonyl-ACP => pimeloyl-ACP (module M00572, partly present):
1) Malonyl-[acyl-carrier protein] => Malonyl-[acp] methyl ester. Reaction R09543. No gene is listed for this step.
2) Malonyl-[acp] methyl ester => 3-Ketoglutaryl-[acp] methyl ester. Malonyl-[acp] methyl ester + Malonyl-[acyl-carrier protein] <=> 3-Ketoglutaryl-[acp] methyl ester + CO2 + Acyl-carrier protein (R10115, EC 2.3.1.179). Catalysed by 3-oxoacyl-[acyl-carrier-protein] synthase II: fabF_1 (NWFMUON74_37080), fabF-1 (NWFMUON74_37090), NWFMUON74_37100, NWFMUON74_37160, NWFMUON74_37170, fabF_3 (NWFMUON74_46620).
3) 3-Ketoglutaryl-[acp] methyl ester => 3-Hydroxyglutaryl-[acp] methyl ester. 3-Ketoglutaryl-[acp] methyl ester + NADPH + H+ <=> 3-Hydroxyglutaryl-[acp] methyl ester + NADP+ (R10116, EC 1.1.1.100). Catalysed by 3-oxoacyl-[acyl-carrier protein] reductase: NWFMUON74_24190, NWFMUON74_25020, NWFMUON74_28100, NWFMUON74_28520, NWFMUON74_29550, fabG2_1 (NWFMUON74_31390), fabG_4 (NWFMUON74_34620), fabG_5 (NWFMUON74_35550), NWFMUON74_36760, NWFMUON74_39030, NWFMUON74_43210, fabG_9 (NWFMUON74_68660), fabG_10 (NWFMUON74_69170), NWFMUON74_70890.
4) 3-Hydroxyglutaryl-[acp] methyl ester => Enoylglutaryl-[acp] methyl ester. 3-Hydroxyglutaryl-[acp] methyl ester <=> Enoylglutaryl-[acp] methyl ester + H2O (R10117, EC 4.2.1.59). Catalysed by 3-hydroxyacyl-[acyl-carrier-protein] dehydratase: NWFMUON74_36740, fabZ (NWFMUON74_36750).
5) Enoylglutaryl-[acp] methyl ester => Glutaryl-[acp] methyl ester. Reaction R10118. No gene is listed for this step.
6) Glutaryl-[acp] methyl ester => 3-Ketopimeloyl-[acp] methyl ester. Glutaryl-[acp] methyl ester + Malonyl-[acyl-carrier protein] <=> 3-Ketopimeloyl-[acp] methyl ester + CO2 + Acyl-carrier protein (R10119, EC 2.3.1.179). Catalysed by 3-oxoacyl-[acyl-carrier-protein] synthase II: fabF_1, fabF-1, NWFMUON74_37100, NWFMUON74_37160, NWFMUON74_37170, fabF_3.
7) 3-Ketopimeloyl-[acp] methyl ester => 3-Hydroxypimeloyl-[acp] methyl ester. 3-Ketopimeloyl-[acp] methyl ester + NADPH + H+ <=> 3-Hydroxypimeloyl-[acp] methyl ester + NADP+ (R10120, EC 1.1.1.100). Catalysed by 3-oxoacyl-[acyl-carrier protein] reductase: NWFMUON74_24190, NWFMUON74_25020, NWFMUON74_28100, NWFMUON74_28520, NWFMUON74_29550, fabG2_1, fabG_4, fabG_5, NWFMUON74_36760, NWFMUON74_39030, NWFMUON74_43210, fabG_9, fabG_10, NWFMUON74_70890.
8) 3-Hydroxypimeloyl-[acp] methyl ester => Enoylpimeloyl-[acp] methyl ester. 3-Hydroxypimeloyl-[acp] methyl ester <=> Enoylpimeloyl-[acp] methyl ester + H2O (R10121, EC 4.2.1.59). Catalysed by 3-hydroxyacyl-[acyl-carrier-protein] dehydratase: NWFMUON74_36740, fabZ.
9) Enoylpimeloyl-[acp] methyl ester => Pimeloyl-[acyl-carrier protein] methyl ester. Reaction R10122. No gene is listed for this step.
10) Pimeloyl-[acyl-carrier protein] methyl ester => Pimeloyl-[acyl-carrier protein]. Reaction R09725. No gene is listed for this step.

Further reactions:
8-Amino-7-(carboxyamino)nonanoate => Dethiobiotin. 8-Amino-7-(carboxyamino)nonanoate + ATP <=> Dethiobiotin + ADP + Orthophosphate (R12934, EC 6.3.3.3). Catalysed by dethiobiotin synthetase: bioD.
Biotin => Biotinyl-5'-AMP. ATP + Biotin <=> Diphosphate + Biotinyl-5'-AMP (R01074, EC 6.3.4.15). Catalysed by BirA family transcriptional regulator, biotin operon repressor / biotin---[acetyl-CoA-carboxylase] ligase: NWFMUON74_60490.
Biotinyl-5'-AMP => Holo-[carboxylase]. Biotinyl-5'-AMP + Apo-[carboxylase] <=> AMP + Holo-[carboxylase] (R05145, EC 6.3.4.15). Catalysed by BirA family transcriptional regulator, biotin operon repressor / biotin---[acetyl-CoA-carboxylase] ligase: NWFMUON74_60490.
Biotin sulfoxide => Biotin. Biotin sulfoxide + NADPH + H+ <=> Biotin + NADP+ + H2O (R10127, EC 1.-.-.-). Catalysed by biotin/methionine sulfoxide reductase: NWFMUON74_34820.

Modules complete in this genome:
Biotin biosynthesis, pimeloyl-ACP/CoA => biotin (M00123)
